# Linoleic acid metabolism - Silene latifolia (white campion)
KEGG pathway slaf00591
Organism: Silene latifolia (white campion) (Eukaryotes > Plants > Eudicots > Pink family)
Projected from a reference pathway through KEGG orthologs, so not all of it need apply to this organism.
Only part of this genome's gene assignments is listed here.
Class: Metabolism > Lipid metabolism

## Reactions
- Phosphatidylcholine => Linoleate. Phosphatidylcholine + H2O <=> 1-Acyl-sn-glycero-3-phosphocholine + Linoleate (R07064, EC 3.1.1.4). Catalysed by secretory phospholipase A2: 141597226.
- Linoleate => (9Z,11E)-(13S)-13-Hydroperoxyoctadeca-9,11-dienoic acid. Linoleate + Oxygen <=> (9Z,11E)-(13S)-13-Hydroperoxyoctadeca-9,11-dienoic acid (R03626, EC 1.13.11.12). Catalysed by lipoxygenase: 141591709, 141599322, 141599324, 141627321, 141647628.
- Linoleate => 9(S)-HPODE. Linoleate + Oxygen <=> 9(S)-HPODE (R07057, EC 1.13.11.58). Catalysed by linoleate 9S-lipoxygenase: 141647842.
